Glycine biosynthesis in Halapricum salinum

Class: Amino-acid biosynthesis. Proteins placed by automatic annotation (unreviewed entries).

Sub-pathway: glycine from L-serine
Step 1 of 1: glycine hydroxymethyltransferase (EC 2.1.2.1). Genes: glyA (DV733_13755, A0A4D6HFA5)
  (6R)-5,10-methylene-5,6,7,8-tetrahydrofolate + glycine + H2O = (6S)-5,6,7,8-tetrahydrofolate + L-serine [RHEA:15481]
